Organism: Jatrophihabitans endophyticus. Proteins placed by automatic annotation (unreviewed entries).

Member: ethanolamine ammonia-lyase (EC 4.3.1.7). Genes: eutC (SAMN05443575_3824, A0A1M5SUG0), eutB (SAMN05443575_3825, A0A1M5SV78)
  ethanolamine = acetaldehyde + NH4(+) [RHEA:15313]

Pathway: ethanolamine degradation (amine and polyamine degradation) in Jatrophihabitans endophyticus.
